Pathway: Fatty acid biosynthesis - Thauera aromatica
KEGG pathway tak00061
Organism: Thauera aromatica (Prokaryotes > Bacteria > Betaproteobacteria > Thauera)
Projected from a reference pathway through KEGG orthologs, so not all of it need apply to this organism.
Only part of this genome's gene assignments is listed here.
Class: Metabolism > Lipid metabolism

[Fatty acid biosynthesis, elongation (module M00083, complete in this genome)]
Step 1: Acetyl-[acyl-carrier protein] + Malonyl-[acyl-carrier protein] => Acetoacetyl-[acp]. Reaction R04355.
Step 2: Acetoacetyl-[acp] <=> (3R)-3-Hydroxybutanoyl-[acyl-carrier protein]. (3R)-3-Hydroxybutanoyl-[acyl-carrier protein] + NADP+ <=> Acetoacetyl-[acp] + NADPH + H+ (R04533, EC 1.1.1.100). Catalysed by 3-oxoacyl-[acyl-carrier protein] reductase: Tharo_1312.
Step 3: (3R)-3-Hydroxybutanoyl-[acyl-carrier protein] <=> But-2-enoyl-[acyl-carrier protein]. Reaction R04428.
Step 4: But-2-enoyl-[acyl-carrier protein] <=> Butyryl-[acp]. Butyryl-[acp] + NAD+ <=> But-2-enoyl-[acyl-carrier protein] + NADH + H+ (R04429, EC 1.3.1.9). Catalysed by enoyl-[acyl-carrier protein] reductase I: Tharo_1719. Alternatively: Butyryl-[acp] + NADP+ <=> But-2-enoyl-[acyl-carrier protein] + NADPH + H+ (R04430, EC 1.3.1.10). Catalysed by enoyl-[acyl-carrier protein] reductase I: Tharo_1719.
Step 5: Butyryl-[acp] + Malonyl-[acyl-carrier protein] => 3-Oxohexanoyl-[acp]. Reaction R04952.
Step 6: 3-Oxohexanoyl-[acp] <=> (3R)-3-Hydroxyhexanoyl-[acyl-carrier protein]. (3R)-3-Hydroxyhexanoyl-[acyl-carrier protein] + NADP+ <=> 3-Oxohexanoyl-[acp] + NADPH + H+ (R04953, EC 1.1.1.100). Catalysed by 3-oxoacyl-[acyl-carrier protein] reductase: Tharo_1312.
Step 7: (3R)-3-Hydroxyhexanoyl-[acyl-carrier protein] <=> trans-Hex-2-enoyl-[acp]. Reaction R04954.
Step 8: trans-Hex-2-enoyl-[acp] <=> Hexanoyl-[acp]. Hexanoyl-[acp] + NAD+ <=> trans-Hex-2-enoyl-[acp] + NADH + H+ (R04955, EC 1.3.1.9). Catalysed by enoyl-[acyl-carrier protein] reductase I: Tharo_1719. Alternatively: Hexanoyl-[acp] + NADP+ <=> trans-Hex-2-enoyl-[acp] + NADPH + H+ (R04956, EC 1.3.1.10). Catalysed by enoyl-[acyl-carrier protein] reductase I: Tharo_1719.
Step 9: Hexanoyl-[acp] + Malonyl-[acyl-carrier protein] => 3-Oxooctanoyl-[acp]. Reaction R04957.
Step 10: 3-Oxooctanoyl-[acp] <=> (3R)-3-Hydroxyoctanoyl-[acyl-carrier protein]. (3R)-3-Hydroxyoctanoyl-[acyl-carrier protein] + NADP+ <=> 3-Oxooctanoyl-[acp] + NADPH + H+ (R04536, EC 1.1.1.100). Catalysed by 3-oxoacyl-[acyl-carrier protein] reductase: Tharo_1312.
Step 11: (3R)-3-Hydroxyoctanoyl-[acyl-carrier protein] <=> trans-Oct-2-enoyl-[acp]. Reaction R04537.
Step 12: trans-Oct-2-enoyl-[acp] <=> Octanoyl-[acp]. Octanoyl-[acp] + NAD+ <=> trans-Oct-2-enoyl-[acp] + NADH + H+ (R04958, EC 1.3.1.9). Catalysed by enoyl-[acyl-carrier protein] reductase I: Tharo_1719. Alternatively: Octanoyl-[acp] + NADP+ <=> trans-Oct-2-enoyl-[acp] + NADPH + H+ (R04959, EC 1.3.1.10). Catalysed by enoyl-[acyl-carrier protein] reductase I: Tharo_1719.
Step 13: Octanoyl-[acp] + Malonyl-[acyl-carrier protein] => 3-Oxodecanoyl-[acp]. Reaction R04960.
Step 14: 3-Oxodecanoyl-[acp] <=> (3R)-3-Hydroxydecanoyl-[acyl-carrier protein]. (3R)-3-Hydroxydecanoyl-[acyl-carrier protein] + NADP+ <=> 3-Oxodecanoyl-[acp] + NADPH (R04534, EC 1.1.1.100). Catalysed by 3-oxoacyl-[acyl-carrier protein] reductase: Tharo_1312.
Step 15: (3R)-3-Hydroxydecanoyl-[acyl-carrier protein] <=> trans-Dec-2-enoyl-[acp]. Reaction R04535.
Step 16: trans-Dec-2-enoyl-[acp] <=> Decanoyl-[acp]. Decanoyl-[acp] + NAD+ <=> trans-Dec-2-enoyl-[acp] + NADH + H+ (R04961, EC 1.3.1.9). Catalysed by enoyl-[acyl-carrier protein] reductase I: Tharo_1719. Alternatively: Decanoyl-[acp] + NADP+ <=> trans-Dec-2-enoyl-[acp] + NADPH + H+ (R04962, EC 1.3.1.10). Catalysed by enoyl-[acyl-carrier protein] reductase I: Tharo_1719.
Step 17: Decanoyl-[acp] + Malonyl-[acyl-carrier protein] => 3-Oxododecanoyl-[acp]. Reaction R04963.
Step 18: 3-Oxododecanoyl-[acp] <=> (3R)-3-Hydroxydodecanoyl-[acyl-carrier protein]. (3R)-3-Hydroxydodecanoyl-[acyl-carrier protein] + NADP+ <=> 3-Oxododecanoyl-[acp] + NADPH + H+ (R04964, EC 1.1.1.100). Catalysed by 3-oxoacyl-[acyl-carrier protein] reductase: Tharo_1312.
Step 19: (3R)-3-Hydroxydodecanoyl-[acyl-carrier protein] <=> trans-Dodec-2-enoyl-[acp]. Reaction R04965.
Step 20: trans-Dodec-2-enoyl-[acp] <=> Dodecanoyl-[acyl-carrier protein]. Dodecanoyl-[acyl-carrier protein] + NAD+ <=> trans-Dodec-2-enoyl-[acp] + NADH + H+ (R04724, EC 1.3.1.9). Catalysed by enoyl-[acyl-carrier protein] reductase I: Tharo_1719. Alternatively: Dodecanoyl-[acyl-carrier protein] + NADP+ <=> trans-Dodec-2-enoyl-[acp] + NADPH + H+ (R04725, EC 1.3.1.10). Catalysed by enoyl-[acyl-carrier protein] reductase I: Tharo_1719.
Step 21: Dodecanoyl-[acyl-carrier protein] + Malonyl-[acyl-carrier protein] => 3-Oxotetradecanoyl-[acp]. Reaction R04726.
Step 22: 3-Oxotetradecanoyl-[acp] <=> (3R)-3-Hydroxytetradecanoyl-[acyl-carrier protein]. (3R)-3-Hydroxytetradecanoyl-[acyl-carrier protein] + NADP+ <=> 3-Oxotetradecanoyl-[acp] + NADPH + H+ (R04566, EC 1.1.1.100). Catalysed by 3-oxoacyl-[acyl-carrier protein] reductase: Tharo_1312.
Step 23: (3R)-3-Hydroxytetradecanoyl-[acyl-carrier protein] <=> trans-Tetradec-2-enoyl-[acp]. Reaction R04568.
Step 24: trans-Tetradec-2-enoyl-[acp] <=> Tetradecanoyl-[acp]. Tetradecanoyl-[acp] + NAD+ <=> trans-Tetradec-2-enoyl-[acp] + NADH + H+ (R04966, EC 1.3.1.9). Catalysed by enoyl-[acyl-carrier protein] reductase I: Tharo_1719. Alternatively: Tetradecanoyl-[acp] + NADP+ <=> trans-Tetradec-2-enoyl-[acp] + NADPH + H+ (R04967, EC 1.3.1.10). Catalysed by enoyl-[acyl-carrier protein] reductase I: Tharo_1719.
Step 25: Tetradecanoyl-[acp] + Malonyl-[acyl-carrier protein] => 3-Oxohexadecanoyl-[acp]. Reaction R04968.
Step 26: 3-Oxohexadecanoyl-[acp] <=> (3R)-3-Hydroxypalmitoyl-[acyl-carrier protein]. (3R)-3-Hydroxypalmitoyl-[acyl-carrier protein] + NADP+ <=> 3-Oxohexadecanoyl-[acp] + NADPH + H+ (R04543, EC 1.1.1.100). Catalysed by 3-oxoacyl-[acyl-carrier protein] reductase: Tharo_1312.
Step 27: (3R)-3-Hydroxypalmitoyl-[acyl-carrier protein] <=> trans-Hexadec-2-enoyl-[acp]. Reaction R04544.
Step 28: trans-Hexadec-2-enoyl-[acp] <=> Hexadecanoyl-[acp]. Hexadecanoyl-[acp] + NAD+ <=> trans-Hexadec-2-enoyl-[acp] + NADH + H+ (R04969, EC 1.3.1.9). Catalysed by enoyl-[acyl-carrier protein] reductase I: Tharo_1719. Alternatively: Hexadecanoyl-[acp] + NADP+ <=> trans-Hexadec-2-enoyl-[acp] + NADPH + H+ (R04970, EC 1.3.1.10). Catalysed by enoyl-[acyl-carrier protein] reductase I: Tharo_1719.

[Further reactions]
  Acetyl-CoA <=> Malonyl-CoA. ATP + Acetyl-CoA + HCO3- <=> ADP + Orthophosphate + Malonyl-CoA (R00742, EC 6.4.1.2). Catalysed by acetyl-CoA carboxylase, biotin carboxylase subunit: Tharo_2919; acetyl-CoA carboxylase carboxyl transferase subunit alpha: Tharo_0979; acetyl-CoA carboxylase carboxyl transferase subunit beta: Tharo_1191; acetyl-CoA carboxylase biotin carboxyl carrier protein: Tharo_0905.
  3-Oxoacyl-[acyl-carrier protein] <=> (3R)-3-Hydroxyacyl-[acyl-carrier protein]. (3R)-3-Hydroxyacyl-[acyl-carrier protein] + NADP+ <=> 3-Oxoacyl-[acyl-carrier protein] + NADPH + H+ (R02767, EC 1.1.1.100). Catalysed by 3-oxoacyl-[acyl-carrier protein] reductase: Tharo_1312.
  trans-2,3-Dehydroacyl-[acyl-carrier protein] <=> Acyl-[acyl-carrier protein]. Acyl-[acyl-carrier protein] + NAD+ <=> trans-2,3-Dehydroacyl-[acyl-carrier protein] + NADH + H+ (R01403, EC 1.3.1.9). Catalysed by enoyl-[acyl-carrier protein] reductase I: Tharo_1719.
  trans-2,3-Dehydroacyl-[acyl-carrier protein] <=> Acyl-[acyl-carrier protein]. Acyl-[acyl-carrier protein] + NADP+ <=> trans-2,3-Dehydroacyl-[acyl-carrier protein] + NADPH + H+ (R01404, EC 1.3.1.10). Catalysed by enoyl-[acyl-carrier protein] reductase I: Tharo_1719.
  3-Oxostearoyl-[acp] <=> (3R)-3-Hydroxyoctadecanoyl-[acyl-carrier protein]. 3-Oxostearoyl-[acp] + NADPH + H+ <=> (3R)-3-Hydroxyoctadecanoyl-[acyl-carrier protein] + NADP+ (R07763, EC 1.1.1.100). Catalysed by 3-oxoacyl-[acyl-carrier protein] reductase: Tharo_1312.
  (2E)-Octadecenoyl-[acp] <=> Octadecanoyl-[acyl-carrier protein]. (2E)-Octadecenoyl-[acp] + NADH + H+ <=> Octadecanoyl-[acyl-carrier protein] + NAD+ (R07765, EC 1.3.1.9). Catalysed by enoyl-[acyl-carrier protein] reductase I: Tharo_1719.

[Modules complete in this genome]
  Fatty acid biosynthesis, elongation (M00083)
